Organism: Lentilactobacillus buchneri ATCC 4005, genome GCF_018314255.1 (Bacilli); 7 of 11 orthologous groups of one pathway present.

- ThiD, Hydroxymethylpyrimidine/phosphomethylpyrimidine kinase (COG0351; EC 2.7.1.49;EC 2.7.4.7): KE627_RS04370 (WP_013728815.1, 277 aa), KE627_RS08495 (WP_013727350.1, 271 aa)
- ThiS, Sulfur carrier protein ThiS (COG2104): KE627_RS06975 (WP_013728937.1, 65 aa)
- ThiE, Thiamine monophosphate synthase (COG0352; EC 2.5.1.3): KE627_RS06980 (WP_013728936.1, 210 aa), KE627_RS08500 (WP_056939015.1, 218 aa)
- ThiI, Adenylyl- and sulfurtransferase ThiI (COG0301; EC 2.8.1.4): KE627_RS10570 (WP_014939831.1, 405 aa)
- ThiG, Thiazole synthase ThiGH, ThiG subunit (COG2022; EC 2.8.1.10): KE627_RS06965 (WP_056939272.1, 258 aa)
- ThiM, Hydroxyethylthiazole kinase (COG2145; EC 2.7.1.50): KE627_RS08490 (WP_056939016.1, 262 aa)
- ThiN, Thiamine pyrophosphokinase (COG1564; EC 2.7.6.2): KE627_RS11740 (WP_013727940.1, 220 aa)
Not found in this genome: ThiC (COG0422), ThiH (COG1060), ThiL (COG0611), ThiR (COG1992)

Pathway or system: Thiamine biosynthesis.
